Pathway: Benzoate degradation - Paenibacillus spongiae
KEGG pathway pspn00362
Organism: Paenibacillus spongiae (Prokaryotes > Bacteria > Bacilli > Paenibacillus)
Derived from the reference map by orthology, which does not show that the pathway is active here.
Class: Metabolism > Xenobiotics biodegradation and metabolism

Reactions:
Catechol => 2-Hydroxymuconate semialdehyde. Catechol + Oxygen <=> 2-Hydroxymuconate semialdehyde (R00816, EC 1.13.11.2). Catalysed by catechol 2,3-dioxygenase: L1F29_24980.
4-Hydroxy-2-oxopentanoate => Acetaldehyde + Pyruvate. Acetaldehyde + Pyruvate <=> 4-Hydroxy-2-oxopentanoate (R00750, EC 4.1.3.39). Catalysed by 4-hydroxy 2-oxovalerate aldolase: L1F29_25350.
3-Oxoadipyl-CoA => Succinyl-CoA + Acetyl-CoA. Succinyl-CoA + Acetyl-CoA <=> CoA + 3-Oxoadipyl-CoA (R00829, EC 2.3.1.16). Catalysed by acetyl-CoA acyltransferase: L1F29_02990.
2-Carboxy-2,5-dihydro-5-oxofuran-2-acetate <=> 2-Oxo-2,3-dihydrofuran-5-acetate. 2-Carboxy-2,5-dihydro-5-oxofuran-2-acetate <=> 2-Oxo-2,3-dihydrofuran-5-acetate + CO2 (R03470, EC 4.1.1.44). Catalysed by 4-carboxymuconolactone decarboxylase: L1F29_24175.
3-Hydroxypimeloyl-CoA => 3-Oxopimeloyl-CoA. 3-Hydroxypimeloyl-CoA + NAD+ <=> 3-Oxopimeloyl-CoA + NADH + H+ (R05305, EC 1.1.1.35). Catalysed by 3-hydroxyacyl-CoA dehydrogenase: L1F29_02985.
3-Oxopimeloyl-CoA => Glutaryl-CoA. 3-Oxopimeloyl-CoA + CoA <=> Glutaryl-CoA + Acetyl-CoA (R05586, EC 2.3.1.16). Catalysed by acetyl-CoA acyltransferase: L1F29_02990.
(S)-3-Hydroxybutanoyl-CoA => Acetoacetyl-CoA. (S)-3-Hydroxybutanoyl-CoA + NADP+ <=> Acetoacetyl-CoA + NADPH + H+ (R01976, EC 1.1.1.157). Catalysed by 3-hydroxybutyryl-CoA dehydrogenase: L1F29_11700, L1F29_12885, L1F29_14950.
Acetoacetyl-CoA => Acetyl-CoA. 2 Acetyl-CoA <=> CoA + Acetoacetyl-CoA (R00238, EC 2.3.1.16, 2.3.1.9). Catalysed by acetyl-CoA C-acetyltransferase: L1F29_01790, L1F29_12880, L1F29_14945; acetyl-CoA acyltransferase: L1F29_02990.
3-Sulfocatechol => 2-Hydroxymuconate. 3-Sulfocatechol + Oxygen + H2O <=> 2-Hydroxymuconate + Sulfite (R07795, EC 1.13.11.2). Catalysed by catechol 2,3-dioxygenase: L1F29_24980.
